Phosphatidylinositol signaling system - Loxodonta africana (African savanna elephant)
KEGG pathway lav04070
Organism: Loxodonta africana (African savanna elephant) (Eukaryotes > Animals > Mammals > Proboscidea)
The steps and any description are KEGG's general ones. This genome's genes are matched to them by orthology.
Class: Environmental Information Processing > Signal transduction

Reactions:
  1D-myo-Inositol 3-phosphate => myo-Inositol. 1D-myo-Inositol 3-phosphate + H2O <=> myo-Inositol + Orthophosphate (R01187, EC 3.1.3.25). Catalysed by myo-inositol-1(or 4)-monophosphatase: IMPA1 (100659616).
  myo-Inositol + CDP-diacylglycerol => 1-Phosphatidyl-D-myo-inositol. CDP-diacylglycerol + myo-Inositol <=> CMP + 1-Phosphatidyl-D-myo-inositol (R01802, EC 2.7.8.11). Catalysed by CDP-diacylglycerol--inositol 3-phosphatidyltransferase: CDIPT (100657287).
  1-Phosphatidyl-D-myo-inositol => 1,2-Diacyl-sn-glycerol + Inositol 1-phosphate. 1-Phosphatidyl-D-myo-inositol + H2O <=> Inositol 1-phosphate + 1,2-Diacyl-sn-glycerol (R03332, EC 3.1.4.11). Catalysed by phosphatidylinositol phospholipase C, gamma-1: PLCG1 (100677739); phosphatidylinositol phospholipase C, delta: PLCD3 (100656701), PLCD1 (100660015), PLCD4 (100676480); phosphatidylinositol phospholipase C, beta: PLCB3 (100663829), PLCB2 (100668575), PLCB4 (100670617), PLCB1 (100672435); phosphatidylinositol phospholipase C, gamma-2: PLCG2 (100658990); phosphatidylinositol phospholipase C, epsilon: PLCE1 (100677444); phosphatidylinositol phospholipase C, zeta: PLCZ1 (100663854).
  Inositol 1-phosphate => myo-Inositol. Inositol 1-phosphate + H2O <=> myo-Inositol + Orthophosphate (R01185, EC 3.1.3.25). Catalysed by myo-inositol-1(or 4)-monophosphatase: IMPA1.
  1,2-Diacyl-sn-glycerol => Phosphatidate. ATP + 1,2-Diacyl-sn-glycerol <=> ADP + Phosphatidate (R02240, EC 2.7.1.107). Catalysed by diacylglycerol kinase (ATP): DGKG (100654038), DGKH (100658581), DGKD (100663449), DGKE (100665703), DGKA (100667177), DGKI (100668952), DGKQ (100676890), DGKZ (100677560).
  Phosphatidate => CDP-diacylglycerol. CTP + Phosphatidate <=> Diphosphate + CDP-diacylglycerol (R01799, EC 2.7.7.41). Catalysed by phosphatidate cytidylyltransferase: CDS2 (100661543), CDS1 (100675110).
  1-Phosphatidyl-D-myo-inositol => 1-Phosphatidyl-1D-myo-inositol 4-phosphate. ATP + 1-Phosphatidyl-D-myo-inositol <=> ADP + 1-Phosphatidyl-1D-myo-inositol 4-phosphate (R03361, EC 2.7.1.67). Catalysed by phosphatidylinositol 4-kinase A: PI4KA (100662889); phosphatidylinositol 4-kinase type 2: PI4K2B (100665687), PI4K2A (100669657); phosphatidylinositol 4-kinase B: PI4KB (100668439).
  1-Phosphatidyl-1D-myo-inositol 4-phosphate => 1-Phosphatidyl-D-myo-inositol 4,5-bisphosphate. ATP + 1-Phosphatidyl-1D-myo-inositol 4-phosphate <=> ADP + 1-Phosphatidyl-D-myo-inositol 4,5-bisphosphate (R03469, EC 2.7.1.68). Catalysed by 1-phosphatidylinositol-4-phosphate 5-kinase: PIP5K1C (100655311), PIP5K1A (100674713), PIP5K1B (100675521).
  1-Phosphatidyl-D-myo-inositol 4,5-bisphosphate => D-myo-Inositol 1,4,5-trisphosphate + 1,2-Diacyl-sn-glycerol. 1-Phosphatidyl-D-myo-inositol 4,5-bisphosphate + H2O <=> D-myo-Inositol 1,4,5-trisphosphate + 1,2-Diacyl-sn-glycerol (R03435, EC 3.1.4.11). Catalysed by phosphatidylinositol phospholipase C, gamma-1: PLCG1; phosphatidylinositol phospholipase C, delta: PLCD3, PLCD1, PLCD4; phosphatidylinositol phospholipase C, beta: PLCB3, PLCB2, PLCB4, PLCB1; phosphatidylinositol phospholipase C, gamma-2: PLCG2; phosphatidylinositol phospholipase C, epsilon: PLCE1; phosphatidylinositol phospholipase C, zeta: PLCZ1.
  D-myo-Inositol 1,4,5-trisphosphate => 1D-myo-Inositol 1,4-bisphosphate. D-myo-Inositol 1,4,5-trisphosphate + H2O <=> 1D-myo-Inositol 1,4-bisphosphate + Orthophosphate (R03394, EC 3.1.3.56). Catalysed by inositol polyphosphate 5-phosphatase INPP5A: INPP5A (100655016).
  1D-myo-Inositol 1,4-bisphosphate => myo-Inositol 4-phosphate. 1D-myo-Inositol 1,3,4-trisphosphate + H2O <=> D-myo-Inositol 3,4-bisphosphate + Orthophosphate (R03427, EC 3.1.3.57). Catalysed by inositol polyphosphate 1-phosphatase: INPP1 (100668984).
  myo-Inositol 4-phosphate => myo-Inositol. myo-Inositol 4-phosphate + H2O <=> myo-Inositol + Orthophosphate (R01186, EC 3.1.3.25). Catalysed by myo-inositol-1(or 4)-monophosphatase: IMPA1.
  D-myo-Inositol 1,4,5-trisphosphate => 1D-myo-Inositol 1,3,4,5-tetrakisphosphate. ATP + D-myo-Inositol 1,4,5-trisphosphate <=> ADP + 1D-myo-Inositol 1,3,4,5-tetrakisphosphate (R03433, EC 2.7.1.127). Catalysed by 1D-myo-inositol-triphosphate 3-kinase: ITPKB (100660678), ITPKC (100665454), ITPKA (100673124).
  1D-myo-Inositol 1,3,4,5-tetrakisphosphate => 1D-myo-Inositol 1,3,4-trisphosphate. 1D-myo-Inositol 1,3,4,5-tetrakisphosphate + H2O <=> 1D-myo-Inositol 1,3,4-trisphosphate + Orthophosphate (R03430, EC 3.1.3.56). Catalysed by inositol polyphosphate 5-phosphatase INPP5A: INPP5A.
  1D-myo-Inositol 1,3,4-trisphosphate => D-myo-Inositol 3,4-bisphosphate. 1D-myo-Inositol 1,4-bisphosphate + H2O <=> myo-Inositol 4-phosphate + Orthophosphate (R03393, EC 3.1.3.57). Catalysed by inositol polyphosphate 1-phosphatase: INPP1.
  1D-myo-Inositol 1,3,4-trisphosphate => 1D-myo-Inositol 1,3,4,6-tetrakisphosphate. ATP + 1D-myo-Inositol 1,3,4-trisphosphate <=> ADP + 1D-myo-Inositol 1,3,4,6-tetrakisphosphate (R03429, EC 2.7.1.159). Catalysed by inositol-1,3,4-trisphosphate 5/6-kinase / inositol-tetrakisphosphate 1-kinase: ITPK1 (100668527).
  1D-myo-Inositol 1,3,4,6-tetrakisphosphate => 1D-myo-Inositol 1,3,4,5,6-pentakisphosphate. ATP + 1D-myo-Inositol 1,3,4,6-tetrakisphosphate <=> ADP + 1D-myo-Inositol 1,3,4,5,6-pentakisphosphate (R03478, EC 2.7.1.140). Catalysed by inositol-polyphosphate multikinase: IPMK (100665963).
  1D-myo-Inositol 1,3,4,5,6-pentakisphosphate => Phytic acid. Phytic acid + ADP <=> 1D-myo-Inositol 1,3,4,5,6-pentakisphosphate + ATP (R05202, EC 2.7.1.158). Catalysed by inositol-pentakisphosphate 2-kinase: IPPK (100656538).
  Phytic acid => 1-Diphosinositol pentakisphosphate. ATP + Phytic acid <=> ADP + 1-Diphosinositol pentakisphosphate (R05799, EC 2.7.4.24). Catalysed by inositol-hexakisphosphate/diphosphoinositol-pentakisphosphate 1-kinase: PPIP5K1 (100654537), PPIP5K2 (100666509).
  1-Diphosinositol pentakisphosphate => 1D-myo-Inositol 1,5-bis(diphosphate) 2,3,4,6-tetrakisphosphate. ATP + 1-Diphosinositol pentakisphosphate <=> ADP + 1D-myo-Inositol 1,5-bis(diphosphate) 2,3,4,6-tetrakisphosphate (R10548, EC 2.7.4.21). Catalysed by inositol-hexakisphosphate 5-kinase: IP6K2 (100657528), IP6K3 (100659378), IP6K1 (100675092).
  Phytic acid => 5-PP-InsP5. ATP + Phytic acid <=> ADP + 5-PP-InsP5 (R09087, EC 2.7.4.21). Catalysed by inositol-hexakisphosphate 5-kinase: IP6K2, IP6K3, IP6K1.
  5-PP-InsP5 => 1D-myo-Inositol 1,5-bis(diphosphate) 2,3,4,6-tetrakisphosphate. ATP + 5-PP-InsP5 <=> ADP + 1D-myo-Inositol 1,5-bis(diphosphate) 2,3,4,6-tetrakisphosphate (R08964, EC 2.7.4.24). Catalysed by inositol-hexakisphosphate/diphosphoinositol-pentakisphosphate 1-kinase: PPIP5K1, PPIP5K2.
  1D-myo-Inositol 1,3,4-trisphosphate => D-myo-Inositol 1,3-bisphosphate. 1D-myo-Inositol 1,3,4-trisphosphate + H2O <=> D-myo-Inositol 1,3-bisphosphate + Orthophosphate (R10950, EC 3.1.3.66). Catalysed by inositol polyphosphate-4-phosphatase: INPP4A (100663143), INPP4B (100670266).
  D-myo-Inositol 1,3-bisphosphate => Inositol 1-phosphate. D-myo-Inositol 1,3-bisphosphate + H2O <=> Inositol 1-phosphate + Orthophosphate (R03330, EC 3.1.3.64). Catalysed by myotubularin: MTM1 (100664603).
  1D-myo-Inositol 1,3,4,5-tetrakisphosphate => 1D-myo-Inositol 1,3,4,5,6-pentakisphosphate. ATP + 1D-myo-Inositol 1,3,4,5-tetrakisphosphate <=> ADP + 1D-myo-Inositol 1,3,4,5,6-pentakisphosphate (R10953, EC 2.7.1.151). Catalysed by inositol-polyphosphate multikinase: IPMK.
  D-myo-Inositol 1,4,5-trisphosphate => 1D-myo-Inositol 1,4,5,6-tetrakisphosphate. ATP + D-myo-Inositol 1,4,5-trisphosphate <=> ADP + 1D-myo-Inositol 1,4,5,6-tetrakisphosphate (R05800, EC 2.7.1.151). Catalysed by inositol-polyphosphate multikinase: IPMK.
  1D-myo-Inositol 1,4,5,6-tetrakisphosphate => 1D-myo-Inositol 1,3,4,5,6-pentakisphosphate. ATP + 1D-myo-Inositol 1,4,5,6-tetrakisphosphate <=> ADP + 1D-myo-Inositol 1,3,4,5,6-pentakisphosphate (R05801, EC 2.7.1.151). Catalysed by inositol-polyphosphate multikinase: IPMK.
  1-Phosphatidyl-D-myo-inositol 4,5-bisphosphate => 1-Phosphatidyl-1D-myo-inositol 4-phosphate. 1-Phosphatidyl-D-myo-inositol 4,5-bisphosphate + H2O <=> 1-Phosphatidyl-1D-myo-inositol 4-phosphate + Orthophosphate (R04404, EC 3.1.3.36). Catalysed by inositol polyphosphate 5-phosphatase INPP5B/F: OCRL (100655464), INPP5B (100668271); inositol polyphosphate 5-phosphatase INPP5E: INPP5E (100670120); synaptojanin: SYNJ2 (100654255), SYNJ1 (100674046).
  1-Phosphatidyl-1D-myo-inositol 4-phosphate => 1-Phosphatidyl-1D-myo-inositol 3,4-bisphosphate. ATP + 1-Phosphatidyl-1D-myo-inositol 4-phosphate <=> ADP + 1-Phosphatidyl-1D-myo-inositol 3,4-bisphosphate (R05795, EC 2.7.1.154). Catalysed by phosphatidylinositol-4-phosphate 3-kinase: PIK3C2B (100655072), PIK3C2G (100655519), PIK3C2A (100660293); phosphoinositide-3-kinase regulatory subunit alpha/beta/delta: PIK3R1 (100653731), PIK3R2 (100665045), PIK3R3 (100675496).
  1-Phosphatidyl-1D-myo-inositol 3,4-bisphosphate => 1-Phosphatidyl-1D-myo-inositol 3-phosphate. D-myo-Inositol 3,4-bisphosphate + H2O <=> 1D-myo-Inositol 3-phosphate + Orthophosphate (R04372, EC 3.1.3.66). Catalysed by inositol polyphosphate-4-phosphatase: INPP4A, INPP4B.
  1-Phosphatidyl-1D-myo-inositol 3-phosphate => 1-Phosphatidyl-D-myo-inositol. 1-Phosphatidyl-1D-myo-inositol 3-phosphate + H2O <=> 1-Phosphatidyl-D-myo-inositol + Orthophosphate (R03363, EC 3.1.3.64, 3.1.3.67). Catalysed by myotubularin: MTM1; phosphatidylinositol-3,4,5-trisphosphate 3-phosphatase and dual-specificity protein phosphatase PTEN: PTEN (100660561).
  1-Phosphatidyl-D-myo-inositol => 1-Phosphatidyl-1D-myo-inositol 3-phosphate. ATP + 1-Phosphatidyl-D-myo-inositol <=> ADP + 1-Phosphatidyl-1D-myo-inositol 3-phosphate (R03362, EC 2.7.1.137, 2.7.1.154). Catalysed by phosphatidylinositol 3-kinase: PIK3C3 (100675552); phosphatidylinositol-4-phosphate 3-kinase: PIK3C2B, PIK3C2G, PIK3C2A; phosphoinositide-3-kinase regulatory subunit alpha/beta/delta: PIK3R1, PIK3R2, PIK3R3.
  1-Phosphatidyl-1D-myo-inositol 3-phosphate => 1-Phosphatidyl-1D-myo-inositol 3,5-bisphosphate. ATP + 1-Phosphatidyl-1D-myo-inositol 3-phosphate <=> ADP + 1-Phosphatidyl-1D-myo-inositol 3,5-bisphosphate (R05802, EC 2.7.1.150). Catalysed by 1-phosphatidylinositol-3-phosphate 5-kinase: PIKFYVE (100672120).
  1-Phosphatidyl-1D-myo-inositol 3,5-bisphosphate => 1-Phosphatidyl-1D-myo-inositol 5-phosphate. 1-Phosphatidyl-1D-myo-inositol 3,5-bisphosphate + H2O <=> 1-Phosphatidyl-1D-myo-inositol 5-phosphate + Orthophosphate (R10928, EC 3.1.3.95). Catalysed by myotubularin: MTM1; myotubularin-related protein 1/2: MTMR2 (100657088), MTMR1 (100668300); myotubularin-related protein 3/4: MTMR4 (100661164), MTMR3 (100662519); myotubularin-related protein 6/7/8: MTMR7 (100657643), MTMR6 (100664954); myotubularin-related protein 14: MTMR14 (100658106).
  1-Phosphatidyl-1D-myo-inositol 5-phosphate => 1-Phosphatidyl-D-myo-inositol 4,5-bisphosphate. ATP + 1-Phosphatidyl-1D-myo-inositol 5-phosphate <=> ADP + 1-Phosphatidyl-D-myo-inositol 4,5-bisphosphate (R05803, EC 2.7.1.149). Catalysed by 1-phosphatidylinositol-5-phosphate 4-kinase: PIP4K2B (100655090), PIP4K2C (100655606), PIP4K2A (100668818).
  1-Phosphatidyl-D-myo-inositol 4,5-bisphosphate => Phosphatidylinositol-3,4,5-trisphosphate. ATP + 1-Phosphatidyl-D-myo-inositol 4,5-bisphosphate <=> ADP + Phosphatidylinositol-3,4,5-trisphosphate (R04545, EC 2.7.1.153). Catalysed by phosphatidylinositol-4,5-bisphosphate 3-kinase catalytic subunit alpha/beta/delta: PIK3CA (100657948), PIK3CB (100658340), PIK3CD (100666266); phosphoinositide-3-kinase regulatory subunit alpha/beta/delta: PIK3R1, PIK3R2, PIK3R3.
  Phosphatidylinositol-3,4,5-trisphosphate => 1-Phosphatidyl-D-myo-inositol 4,5-bisphosphate. Phosphatidylinositol-3,4,5-trisphosphate + H2O <=> 1-Phosphatidyl-D-myo-inositol 4,5-bisphosphate + Orthophosphate (R04513, EC 3.1.3.67). Catalysed by phosphatidylinositol-3,4,5-trisphosphate 3-phosphatase and dual-specificity protein phosphatase PTEN: PTEN.
  1-Phosphatidyl-D-myo-inositol 4,5-bisphosphate => 1-Phosphatidyl-1D-myo-inositol 5-phosphate. 1-Phosphatidyl-D-myo-inositol 4,5-bisphosphate + H2O <=> 1-Phosphatidyl-1D-myo-inositol 5-phosphate + Orthophosphate (R08981, EC 3.1.3.78). Catalysed by phosphatidylinositol-4,5-bisphosphate 4-phosphatase: PIP4P1 (100660816), PIP4P2 (100664641).
  Phosphatidylinositol-3,4,5-trisphosphate => 1-Phosphatidyl-1D-myo-inositol 3,4-bisphosphate. Phosphatidylinositol-3,4,5-trisphosphate + H2O <=> 1-Phosphatidyl-1D-myo-inositol 3,4-bisphosphate + Orthophosphate (R09827, EC 3.1.3.36, 3.1.3.86). Catalysed by inositol polyphosphate 5-phosphatase INPP5B/F: OCRL, INPP5B; phosphatidylinositol-3,4,5-trisphosphate 5-phosphatase 1: INPP5D (100664012); phosphatidylinositol-3,4,5-trisphosphate 5-phosphatase 2: INPPL1 (100673994); inositol polyphosphate 5-phosphatase INPP5E: INPP5E; synaptojanin: SYNJ2, SYNJ1.
  1-Phosphatidyl-1D-myo-inositol 3,4-bisphosphate => 1-Phosphatidyl-1D-myo-inositol 4-phosphate. 1-Phosphatidyl-1D-myo-inositol 3,4-bisphosphate + H2O <=> 1-Phosphatidyl-1D-myo-inositol 4-phosphate + Orthophosphate (R06875, EC 3.1.3.64). Catalysed by myotubularin: MTM1.
  1-Phosphatidyl-1D-myo-inositol 4-phosphate => 1,2-Diacyl-sn-glycerol + 1D-myo-Inositol 1,4-bisphosphate. 1-Phosphatidyl-1D-myo-inositol 4-phosphate + H2O <=> 1D-myo-Inositol 1,4-bisphosphate + 1,2-Diacyl-sn-glycerol (R10952, EC 3.1.4.11). Catalysed by phosphatidylinositol phospholipase C, gamma-1: PLCG1; phosphatidylinositol phospholipase C, delta: PLCD3, PLCD1, PLCD4; phosphatidylinositol phospholipase C, beta: PLCB3, PLCB2, PLCB4, PLCB1; phosphatidylinositol phospholipase C, gamma-2: PLCG2; phosphatidylinositol phospholipase C, epsilon: PLCE1; phosphatidylinositol phospholipase C, zeta: PLCZ1.
  1-Phosphatidyl-1D-myo-inositol 4-phosphate => 1-Phosphatidyl-D-myo-inositol. 1-Phosphatidyl-1D-myo-inositol 4-phosphate + H2O <=> 1-Phosphatidyl-D-myo-inositol + Orthophosphate (R11680, EC 3.1.3.-). Catalysed by phosphatidylinositol 4-phosphatase: SACM1L (100661340); phosphatidylinositol 4-phosphatase: INPP5F (100659674), INPP5F (104847095).
  1-Phosphatidyl-D-myo-inositol => 1-Phosphatidyl-1D-myo-inositol 5-phosphate. ATP + 1-Phosphatidyl-D-myo-inositol <=> ADP + 1-Phosphatidyl-1D-myo-inositol 5-phosphate (R10951, EC 2.7.1.150). Catalysed by 1-phosphatidylinositol-3-phosphate 5-kinase: PIKFYVE.

Other genes on the map:
  CALM3 (100657612): calmodulin [K02183]
  100658208: calmodulin [K02183]
  CALML3 (100658962): calmodulin-like protein 3 [K02183]
  CALM1 (100663507): calmodulin-1 [K02183]
  CALM2 (100664679): calmodulin-2 [K02183]
  CALML4 (100669885): calmodulin-like protein 4 isoform X1 [K02183]
  PRKCA (100665537): protein kinase C alpha type isoform X1 [K02677; EC 2.7.11.13]
  ITPR1 (100665028): LOW QUALITY PROTEIN: inositol 1,4,5-trisphosphate receptor type 1 [K04958]
  ITPR2 (100667845): inositol 1,4,5-trisphosphate receptor type 2 [K04959]
  ITPR3 (100659666): LOW QUALITY PROTEIN: inositol 1,4,5-trisphosphate receptor type 3 [K04960]
  BPNT2 (100677588): Golgi-resident PAP phosphatase [K15759; EC 3.1.3.7]
  PRKCB (100672078): LOW QUALITY PROTEIN: protein kinase C beta type [K19662; EC 2.7.11.13]
  PRKCG (100671733): LOW QUALITY PROTEIN: protein kinase C gamma type [K19663; EC 2.7.11.13]
